Pathway: Base excision repair - Drosophila sechellia
KEGG pathway dse03410
Organism: Drosophila sechellia (Eukaryotes > Animals > Insects > Diptera)
The steps and any description are KEGG's general ones. This genome's genes are matched to them by orthology.
Class: Genetic Information Processing > Replication and repair

Base excision repair (BER) is the predominant DNA damage repair pathway for the processing of small base lesions, derived from oxidation and alkylation damages. BER is normally defined as DNA repair initiated by lesion-specific DNA glycosylases and completed by either of the two sub-pathways: short-patch BER where only one nucleotide is replaced and long-patch BER where 2-13 nucleotides are replaced. Each sub-pathway of BER relies on the formation of protein complexes that assemble at the site of the DNA lesion and facilitate repair in a coordinated fashion. This process of complex formation appears to provide an increase in specificity and efficiency to the BER pathway, thereby facilitating the maintenance of genome integrity by preventing the accumulation of highly toxic repair intermediates.

## Genes
Ogg1 (6619844): N-glycosylase/DNA lyase [K03660; EC 3.2.2.-, 4.2.99.18]
Nthl1 (6618223): endonuclease III-like protein 1 [K10773; EC 3.2.2.-, 4.2.99.18]
Smug (6616778): single-strand selective monofunctional uracil-DNA glycosylase [K10800; EC 3.2.2.-]
Rrp1 (116803620): recombination repair protein 1 isoform X1 [K10771; EC 3.1.11.2]
PNKP (6607273): uncharacterized protein F21D5.5 [K08073; EC 3.1.3.32, 2.7.1.78]
gkt (6613211): probable tyrosyl-DNA phosphodiesterase [K10862; EC 3.1.4.-]
Dsp1 (6617923): high mobility group protein DSP1 isoform X1 [K10802]
Parp1 (6620523): poly [ADP-ribose] polymerase isoform X1 [K24070; EC 2.4.2.30]
Parg (6612575): poly(ADP-ribose) glycohydrolase [K07759; EC 3.2.1.143]
6619074: LOW QUALITY PROTEIN: aprataxin-like protein [K10863; EC 3.6.1.70, 3.6.1.71, 3.6.1.72]
XRCC1 (6612418): DNA repair protein XRCC1 [K10803]
PolG1 (6611203): DNA polymerase subunit gamma-1, mitochondrial [K02332; EC 2.7.7.7]
PolG2 (6611206): DNA polymerase subunit gamma-2, mitochondrial [K02333]
116800177: DNA ligase 3-like [K10776; EC 6.5.1.1]
DNAlig3 (6606675): DNA ligase 3 [K10776; EC 6.5.1.1]
PolD1 (6605851): DNA polymerase delta catalytic subunit [K02327; EC 2.7.7.7]
PolD2 (6610397): DNA polymerase delta small subunit [K02328]
PolD3 (6611343): translation initiation factor IF-2 [K03504]
PolE1 (6607565): DNA polymerase epsilon catalytic subunit [K02324; EC 2.7.7.7]
PolE2 (6610932): DNA polymerase epsilon subunit 2 [K02325; EC 2.7.7.7]
Chrac-14 (6611694): DNA polymerase epsilon subunit 3 [K02326; EC 2.7.7.7]
PolE4 (6615524): DNA polymerase epsilon subunit 4 [K03506; EC 2.7.7.7]
PCNA (6610043): proliferating cell nuclear antigen [K04802]
PCNA2 (6614723): proliferating cell nuclear antigen isoform X1 [K04802]
Gnf1 (6613882): replication factor [K10754]
